# Coenzyme metabolism > FMN/FAD biosynthesis > riboflavin synthase (RibC)

Organism: Ostreococcus lucimarinus
Source: MapMan bin assignment (Mercator4 X4, Ensembl Plants 39)

Genes assigned to this bin (1):
- OSTLU_8148 (hypothetical protein)

Identifier: 7.10.7
Parent bin: Coenzyme metabolism > FMN/FAD biosynthesis
